Pyruvate fermentation to lactate in Vagococcus lutrae LBD1

Class: Fermentation. Proteins placed by automatic annotation (unreviewed entries).

Sub-pathway: (S)-lactate from pyruvate
Step 1 of 1: L-lactate dehydrogenase (EC 1.1.1.27). Genes: ldh (T233_00967, V6Q4M9)
  (S)-lactate + NAD(+) = pyruvate + NADH + H(+) [RHEA:23444]
